# Cep250
Organism: Rattus norvegicus (translated from human by orthology)
Evidence: text mining, prediction, high-throughput screens or automatic expansion of pathway diagrams; not curated as such by hand
Identifier: F1M7J7

Text-mined or predicted regulation:
- A6HC66 regulates transcription of Cep250 [HTRIdb, PAZAR, DoRothEA confidence D; PMID 19828020]
- Transcription factors without a cited paper, each regulates transcription of Cep250: A0A8I5ZMQ8 [ENCODE-proximal, PAZAR, DoRothEA confidence D]; A6IHU9, Egr1, Esr1, Ets1, Hnf4a, Mitf, Runx1, Tal1 [PAZAR, DoRothEA confidence D]; Nrf1, Rad21 [ENCODE-proximal]